Ether lipid biosynthesis in Capsaspora owczarzaki ATCC 30864

Class: Glycerolipid metabolism. Proteins placed by automatic annotation (unreviewed entries).

Member: alkylglycerone-phosphate synthase (EC 2.5.1.26). Genes: CAOG_009325 (A0A0D2WIY1)
  a long chain fatty alcohol + a 1-acylglycerone 3-phosphate = a 1-O-alkylglycerone 3-phosphate + a long-chain fatty acid + H(+) [RHEA:36171]
